# Acarbose and validamycin biosynthesis - Propionibacterium freudenreichii subsp. shermanii CIRM-BIA1
KEGG pathway pfr00525
Organism: Propionibacterium freudenreichii subsp. shermanii CIRM-BIA1 (Prokaryotes > Bacteria > Actinomycetota > Propionibacterium)
Genes are placed on KEGG's reference pathway by orthology. The organism may not use every step.
Class: Metabolism > Biosynthesis of other secondary metabolites

Reactions:
- D-Glucose 1-phosphate => dTDP-glucose. dTTP + D-Glucose 1-phosphate <=> Diphosphate + dTDP-glucose (R02328, EC 2.7.7.24). Catalysed by glucose-1-phosphate thymidylyltransferase: rmlA_(rfbA) (PFREUD_00470).
- dTDP-glucose => dTDP-4-oxo-6-deoxy-D-glucose. dTDP-glucose <=> dTDP-4-oxo-6-deoxy-D-glucose + H2O (R06513, EC 4.2.1.46). Catalysed by dTDP-glucose 4,6-dehydratase: rmlB_(rfbB) (PFREUD_00550).

Compounds on the reference map, across all species:
D-Glucose 1-phosphate; dTDP-glucose; dTDP-4-amino-4,6-dideoxy-D-glucose; Acarbose; dTDP-4-oxo-6-deoxy-D-glucose; Validamycin A; 2-epi-5-epi-Valiolone; 2-epi-5-epi-Valiolone 7-phosphate; 5-epi-Valiolone 7-phosphate; 5-epi-Valiolone; 2-Keto-5-epi-valiolone; Valienone; Valienone 7-phosphate; Salbostatin; Cetoniacytone A; Validoxylamine A; alpha-D-Sedoheptulopyranose 7-phosphate; Acarbose 7IV-phosphate; 5-epi-Valiolol 7-phosphate; 1-epi-Valienol 7-phosphate; 1,7-Diphospho-1-epi-valienol; NDP-1-epi-valienol 7-phosphate; dTDP-acarviose-7-phosphate; 1-epi-Valienol 1-phosphate; NDP-1-epi-valienol; Salbostatin 6'-phosphate; Validamine 7-phosphate; Validone 7-phosphate; Validoxylamine A 7'-phosphate; 2-Amino-5-epi-valiolone; 2-Aminovalienone; Cetoniacytone B; Validamycin B; Valienol 1-phosphate; GDP-valienol; Valienol 7-phosphate

Related pathways:
- Pentose phosphate pathway; Amino sugar and nucleotide sugar metabolism
